A KEGG organism pathway
Organism: Malaciobacter molluscorum (Prokaryotes > Bacteria > Campylobacterota > Malaciobacter)
Projected from a reference pathway through KEGG orthologs, so not all of it need apply to this organism.

## Reactions
- Succinate + Quinone => Fumarate + Hydroquinone. Quinone + Succinate <=> Hydroquinone + Fumarate (R02164, EC 1.3.5.1). Catalysed by succinate dehydrogenase flavoprotein subunit: frdA1 (AMOL_2365), frdA2 (AMOL_2528); succinate dehydrogenase iron-sulfur subunit: frdB1 (AMOL_2366), frdB2 (AMOL_2527); succinate dehydrogenase subunit C: frdC1 (AMOL_2364), frdC2 (AMOL_2529).
- Ubiquinone + NADH + H+ => Ubiquinol + NAD+. Ubiquinone + NADH + H+ + 4 H+ <=> Ubiquinol + NAD+ + 4 H+ (R11945, EC 7.1.1.2). Catalysed by NADH-quinone oxidoreductase subunit A: nuoA (AMOL_2350), nuoA2 (AMOL_2645); NADH-quinone oxidoreductase subunit B: nuoB (AMOL_2351), nuoB2 (AMOL_2644); NADH-quinone oxidoreductase subunit C: nuoC2 (AMOL_2643); NADH-quinone oxidoreductase subunit D: nuoD2 (AMOL_2642); NADH-quinone oxidoreductase subunit E: nuoE (AMOL_2353), nuoE2 (AMOL_2641); NADH-quinone oxidoreductase subunit F: nuoF (AMOL_2354), AMOL_2640; NADH-quinone oxidoreductase subunit G: nuoG (AMOL_2356), nuoG2 (AMOL_2639); NADH-quinone oxidoreductase subunit H: nuoH (AMOL_2357), nuoH2 (AMOL_2638); NADH-quinone oxidoreductase subunit I: nuoI (AMOL_2358), nuoI2 (AMOL_2637); NADH-quinone oxidoreductase subunit J: nuoJ (AMOL_2359), nuoJ2 (AMOL_2636); NADH-quinone oxidoreductase subunit K: nuoK (AMOL_2360), nuoK2 (AMOL_2635); NADH-quinone oxidoreductase subunit L: nuoL (AMOL_2361), nuoL2 (AMOL_2634); NADH-quinone oxidoreductase subunit M: nuoM (AMOL_2362), nuoM2 (AMOL_2633); NADH-quinone oxidoreductase subunit N: nuoN (AMOL_2363), nuoN2 (AMOL_2632); NADH-quinone oxidoreductase subunit C/D: nuoCD (AMOL_2352).

## Other genes on the map
- ndh (AMOL_2654): NADH dehydrogenase [K03885; EC 1.6.5.9]
- petA (AMOL_0344): ubiquinol cytochrome c oxidoreductase PetABC, [2Fe-2S] subunit [K00411; EC 7.1.1.8]
- petB (AMOL_0343): ubiquinol cytochrome c oxidoreductase PetABC, cytochrome b subunit [K00412]
- petC (AMOL_0342): ubiquinol cytochrome c oxidoreductase PetABC, membrane-bound cytochrome c subunit [K00413]
- ccoN (AMOL_0295): cytochrome c oxidase CcoNOPQ, cbb3-type, subunit I [K00404; EC 7.1.1.9]
- AMOL_2760: putative membrane protein [K00404; EC 7.1.1.9]
- ccoO (AMOL_0296): cytochrome c oxidase CcoNOPQ, cbb3-type, membrane-bound monoheme cytochrome c subunit II [K00405]
- ccoQ (AMOL_0297): cytochrome c oxidase CcoNOPQ, cbb3-type, subunit IV [K00407]
- ccoP (AMOL_0298): cytochrome c oxidase CcoNOPQ, cbb3-type, membrane-bound monoheme cytochrome c subunit III [K00406]
- cioA (AMOL_2116): cyanide-insensitive cytochrome oxidase CioAB, subunit I [K00425; EC 7.1.1.7]
- cioB (AMOL_2115): cyanide-insensitive cytochrome oxidase CioAB, subunit II [K00426; EC 7.1.1.7]
- cccA1 (AMOL_0583): periplasmic monoheme cytochrome c553 [K08738]
- cccA2 (AMOL_1600): periplasmic monoheme cytochrome c553 [K08738]
- cccA3 (AMOL_1625): periplasmic monoheme cytochrome c553 [K08738]
- atpA (AMOL_2018): ATP synthase, F1 complex, alpha subunit [K02111; EC 7.1.2.2, 7.2.2.1]
- atpD (AMOL_2016): ATP synthase, F1 complex, beta subunit [K02112; EC 7.1.2.2, 7.2.2.1]
- atpG (AMOL_2017): ATP synthase, F1 complex, gamma subunit [K02115]
- atpH (AMOL_2019): ATP synthase, F1 complex, delta subunit [K02113]
- atpC (AMOL_2015): ATP synthase, F1 complex, epsilon subunit [K02114]
- atpB (AMOL_0351): ATP synthase, F0 complex, a subunit [K02108]
- atpF (AMOL_2020): ATP synthase, F0 complex, b subunit [K02109]
- atpF' (AMOL_2021): ATP synthase, F0 complex, b' subunit [K02109]
- atpE (AMOL_0674): ATP synthase, F0 complex, c subunit [K02110]
- ppaB (AMOL_0905): inorganic pyrophosphatase, manganese-dependent [K15986; EC 3.6.1.1]
- AMOL_2101: polyphosphate kinase 2 [K22468; EC 2.7.4.34]
- ppk2 (AMOL_2102): polyphosphate kinase 2 [K22468; EC 2.7.4.34]

This pathway is Oxidative phosphorylation - Malaciobacter molluscorum.
KEGG pathway amol00190
Class: Metabolism > Energy metabolism

## Modules complete in this genome
- Cytochrome c oxidase, cbb3-type (M00156)
- NADH:quinone oxidoreductase, prokaryotes (M00144)
- Cytochrome bc1 complex respiratory unit (M00151)
- F-type ATPase, prokaryotes and chloroplasts (M00157)
